# Phenylalanine, tyrosine and tryptophan biosynthesis - Salinimicrobium sp. 3283s
KEGG pathway sazs00400
Organism: Salinimicrobium sp. 3283s (Prokaryotes > Bacteria > Bacteroidota > Salinimicrobium)
Genes are placed on KEGG's reference pathway by orthology. The organism may not use every step.
Only part of this genome's gene assignments is listed here.
Class: Metabolism > Amino acid metabolism

Reactions:
3-Dehydroquinate <=> 3-Dehydroshikimate. 3-Dehydroquinate <=> 3-Dehydroshikimate + H2O (R03084, EC 4.2.1.10). Catalysed by 3-dehydroquinate dehydratase II: aroQ (VS868_02050).
5-O-(1-Carboxyvinyl)-3-phosphoshikimate => Chorismate. 5-O-(1-Carboxyvinyl)-3-phosphoshikimate <=> Chorismate + Orthophosphate (R01714, EC 4.2.3.5). Catalysed by chorismate synthase: aroC (VS868_15395).
1-(2-Carboxyphenylamino)-1-deoxy-D-ribulose 5-phosphate <=> Indoleglycerol phosphate. 1-(2-Carboxyphenylamino)-1-deoxy-D-ribulose 5-phosphate <=> Indoleglycerol phosphate + CO2 + H2O (R03508, EC 4.1.1.48). Catalysed by indole-3-glycerol phosphate synthase: trpC (VS868_10835).
Indoleglycerol phosphate <=> L-Tryptophan. L-Serine + Indoleglycerol phosphate <=> L-Tryptophan + D-Glyceraldehyde 3-phosphate + H2O (R02722, EC 4.2.1.20). Catalysed by tryptophan synthase alpha chain: trpA (VS868_10820).
Phenylpyruvate <=> L-Phenylalanine. L-Phenylalanine + 2-Oxoglutarate <=> Phenylpyruvate + L-Glutamate (R00694, EC 2.6.1.1, 2.6.1.9). Catalysed by aspartate aminotransferase: VS868_02475; histidinol-phosphate aminotransferase: hisC (VS868_14695).
3-(4-Hydroxyphenyl)pyruvate <=> L-Tyrosine. L-Tyrosine + 2-Oxoglutarate <=> 3-(4-Hydroxyphenyl)pyruvate + L-Glutamate (R00734, EC 2.6.1.1, 2.6.1.9). Catalysed by aspartate aminotransferase: VS868_02475; histidinol-phosphate aminotransferase: hisC.
Indoleglycerol phosphate <=> Indole. Indoleglycerol phosphate <=> Indole + D-Glyceraldehyde 3-phosphate (R02340, EC 4.2.1.20). Catalysed by tryptophan synthase alpha chain: trpA.
Indole => L-Tryptophan. L-Serine + Indole <=> L-Tryptophan + H2O (R00674, EC 4.2.1.20). Catalysed by tryptophan synthase alpha chain: trpA.

Modules complete in this genome:
Tryptophan biosynthesis, chorismate => tryptophan (M00023)
